Ribosome - Polymorphobacter sp. PAMC 29334
KEGG pathway poq03010
Organism: Polymorphobacter sp. PAMC 29334 (Prokaryotes > Bacteria > Alphaproteobacteria > Polymorphobacter)
Genes are placed on KEGG's reference pathway by orthology. The organism may not use every step.
Only part of this genome's gene assignments is listed here.
Class: Genetic Information Processing > Translation

Genes:
- rplA (KZX46_19255): large subunit ribosomal protein L1 [K02863]
- rplJ (KZX46_19250): large subunit ribosomal protein L10 [K02864]
- rplK (KZX46_19260): large subunit ribosomal protein L11 [K02867]
- rplM (KZX46_11450): large subunit ribosomal protein L13 [K02871]
- rplN (KZX46_19705): large subunit ribosomal protein L14 [K02874]
- rplO (KZX46_19660): large subunit ribosomal protein L15 [K02876]
- rplP (KZX46_19720): large subunit ribosomal protein L16 [K02878]
- rplQ (KZX46_19630): large subunit ribosomal protein L17 [K02879]
- rplR (KZX46_19675): large subunit ribosomal protein L18 [K02881]
- rplS (KZX46_10105): large subunit ribosomal protein L19 [K02884]
- rplB (KZX46_19740): large subunit ribosomal protein L2 [K02886]
- rplT (KZX46_09425): large subunit ribosomal protein L20 [K02887]
- rplU (KZX46_04485): large subunit ribosomal protein L21 [K02888]
- rplV (KZX46_19730): large subunit ribosomal protein L22 [K02890]
- rplX (KZX46_19700): large subunit ribosomal protein L24 [K02895]
- KZX46_08815: 50S ribosomal protein L25/general stress protein Ctc [K02897]
- rpmA (KZX46_04490): large subunit ribosomal protein L27 [K02899]
- rpmB (KZX46_03875): large subunit ribosomal protein L28 [K02902]
- rpmC (KZX46_19715): large subunit ribosomal protein L29 [K02904]
- rplC (KZX46_19755): large subunit ribosomal protein L3 [K02906]
- rpmD (KZX46_19665): large subunit ribosomal protein L30 [K02907]
- rpmE (KZX46_15585): large subunit ribosomal protein L31 [K02909]
- rpmF (KZX46_12440): large subunit ribosomal protein L32 [K02911]
- rpmG (KZX46_18160): large subunit ribosomal protein L33 [K02913]
- rpmH (KZX46_04665): large subunit ribosomal protein L34 [K02914]
- rpmI (KZX46_09430): large subunit ribosomal protein L35 [K02916]
- ykgO (KZX46_05510): large subunit ribosomal protein L36 [K02919]
- rplD (KZX46_19750): large subunit ribosomal protein L4 [K02926]
- rplE (KZX46_19695): large subunit ribosomal protein L5 [K02931]
- rplF (KZX46_19680): large subunit ribosomal protein L6 [K02933]
- rplL (KZX46_19245): large subunit ribosomal protein L7/L12 [K02935]
- rplI (KZX46_13560): large subunit ribosomal protein L9 [K02939]
- rpsA (KZX46_05020): small subunit ribosomal protein S1 [K02945]
- rpsJ (KZX46_19760): small subunit ribosomal protein S10 [K02946]
- rpsK (KZX46_19640): small subunit ribosomal protein S11 [K02948]
- rpsL (KZX46_19780): small subunit ribosomal protein S12 [K02950]
- rpsM (KZX46_19645): small subunit ribosomal protein S13 [K02952]
- rpsN (KZX46_19690): small subunit ribosomal protein S14 [K02954]
- rpsO (KZX46_20345): small subunit ribosomal protein S15 [K02956]
- rpsP (KZX46_10130): small subunit ribosomal protein S16 [K02959]
- rpsQ (KZX46_19710): small subunit ribosomal protein S17 [K02961]
- rpsR (KZX46_13565): small subunit ribosomal protein S18 [K02963]
- rpsS (KZX46_19735): small subunit ribosomal protein S19 [K02965]
- rpsB (KZX46_15235): small subunit ribosomal protein S2 [K02967]
- rpsT (KZX46_19890): small subunit ribosomal protein S20 [K02968]
- rpsU (KZX46_09720): small subunit ribosomal protein S21 [K02970]
- rpsC (KZX46_19725): small subunit ribosomal protein S3 [K02982]
- rpsD (KZX46_09785): small subunit ribosomal protein S4 [K02986]
- rpsE (KZX46_19670): small subunit ribosomal protein S5 [K02988]
- rpsF (KZX46_13570): small subunit ribosomal protein S6 [K02990]
- rpsG (KZX46_19775): small subunit ribosomal protein S7 [K02992]
- rpsH (KZX46_19685): small subunit ribosomal protein S8 [K02994]
- rpsI (KZX46_11445): small subunit ribosomal protein S9 [K02996]
